Alanine, aspartate and glutamate metabolism - Halorhabdus sp. BNX81
KEGG pathway habn00250
Organism: Halorhabdus sp. BNX81 (Prokaryotes > Archaea > Methanobacteriota > Halorhabdus)
Derived from the reference map by orthology, which does not show that the pathway is active here.
Class: Metabolism > Amino acid metabolism

[Reactions]
  L-Glutamate <=> Ammonia + 2-Oxoglutarate. L-Glutamate + NAD+ + H2O <=> 2-Oxoglutarate + Ammonia + NADH + H+ (R00243, EC 1.4.1.3). Catalysed by glutamate dehydrogenase (NAD(P)+): gdhA (HBNXHr_0993).
  L-Glutamate <=> Ammonia + 2-Oxoglutarate. L-Glutamate + NADP+ + H2O <=> 2-Oxoglutarate + Ammonia + NADPH + H+ (R00248, EC 1.4.1.13, 1.4.1.3). Catalysed by glutamate dehydrogenase (NAD(P)+): gdhA; glutamate synthase (NADPH) small chain: gltD (HBNXHr_1972).
  L-Glutamine + 2-Oxoglutarate => L-Glutamate. 2 L-Glutamate + NADP+ <=> L-Glutamine + 2-Oxoglutarate + NADPH + H+ (R00114, EC 1.4.1.13). Catalysed by glutamate synthase (NADPH) small chain: gltD.
  L-Glutamate => L-Glutamine. ATP + L-Glutamate + Ammonia <=> ADP + Orthophosphate + L-Glutamine (R00253, EC 6.3.1.2). Catalysed by glutamine synthetase: glnA (HBNXHr_0087).
  L-Glutamine => Ammonia + L-Glutamate. L-Glutamine + H2O <=> L-Glutamate + Ammonia (R00256, EC 3.5.1.2, 6.3.5.5). Catalysed by carbamoyl-phosphate synthase large subunit: carB (HBNXHr_1403); carbamoyl-phosphate synthase small subunit: carA (HBNXHr_1146); phosphoribosylformylglycinamidine synthase subunit PurQ / glutaminase: purQ (HBNXHr_2340).
  L-Glutamine => Carbamoyl phosphate. 2 ATP + L-Glutamine + HCO3- + H2O <=> 2 ADP + Orthophosphate + L-Glutamate + Carbamoyl phosphate (R00575, EC 6.3.5.5). Catalysed by carbamoyl-phosphate synthase large subunit: carB; carbamoyl-phosphate synthase small subunit: carA.
  L-Glutamine => D-Glucosamine 6-phosphate. L-Glutamine + D-Fructose 6-phosphate <=> L-Glutamate + D-Glucosamine 6-phosphate (R00768, EC 2.6.1.16). Catalysed by glutamine---fructose-6-phosphate transaminase (isomerizing): glmS (HBNXHr_0605).
  L-Glutamine => 5-Phosphoribosylamine. 5-Phosphoribosylamine + Diphosphate + L-Glutamate <=> L-Glutamine + 5-Phospho-alpha-D-ribose 1-diphosphate + H2O (R01072, EC 2.4.2.14). Catalysed by amidophosphoribosyltransferase: purF (HBNXHr_0918).
  L-Aspartate <=> Oxaloacetate. L-Aspartate + 2-Oxoglutarate <=> Oxaloacetate + L-Glutamate (R00355, EC 2.6.1.1). Catalysed by aspartate aminotransferase: aspB2 (HBNXHr_0874), aspB4 (HBNXHr_2010).
  L-Aspartate => Oxaloacetate. L-Aspartate + H2O + Oxygen <=> Oxaloacetate + Ammonia + Hydrogen peroxide (R00357, EC 1.4.3.16). Catalysed by L-aspartate oxidase: nadB (HBNXHr_0045).
  L-Asparagine => L-Aspartate. L-Asparagine + H2O <=> L-Aspartate + Ammonia (R00485, EC 3.5.1.1). Catalysed by L-asparaginase / beta-aspartyl-peptidase: iaaA (HBNXHr_1148).
  L-Aspartate <=> L-Asparagine. ATP + L-Aspartate + L-Glutamine + H2O <=> AMP + Diphosphate + L-Asparagine + L-Glutamate (R00578, EC 6.3.5.4). Catalysed by asparagine synthase (glutamine-hydrolysing): asnB (HBNXHr_0855).
  L-Aspartate => N6-(1,2-Dicarboxyethyl)-AMP. GTP + IMP + L-Aspartate <=> GDP + Orthophosphate + N6-(1,2-Dicarboxyethyl)-AMP (R01135, EC 6.3.4.4). Catalysed by adenylosuccinate synthase: purA (HBNXHr_1382).
  N6-(1,2-Dicarboxyethyl)-AMP => Fumarate. N6-(1,2-Dicarboxyethyl)-AMP <=> Fumarate + AMP (R01083, EC 4.3.2.2). Catalysed by adenylosuccinate lyase: purB (HBNXHr_1932).
  L-Aspartate => N-Carbamoyl-L-aspartate. Carbamoyl phosphate + L-Aspartate <=> Orthophosphate + N-Carbamoyl-L-aspartate (R01397, EC 2.1.3.2). Catalysed by aspartate carbamoyltransferase catalytic subunit: pyrB (HBNXHr_1065); aspartate carbamoyltransferase regulatory subunit: pyrI (HBNXHr_1064).
  L-Aspartate => N-(L-Arginino)succinate. ATP + L-Citrulline + L-Aspartate <=> AMP + Diphosphate + N-(L-Arginino)succinate (R01954, EC 6.3.4.5). Catalysed by argininosuccinate synthase: argG (HBNXHr_0119).
  N-(L-Arginino)succinate => Fumarate. N-(L-Arginino)succinate <=> Fumarate + L-Arginine (R01086, EC 4.3.2.1). Catalysed by argininosuccinate lyase: argH (HBNXHr_0120).

[Compounds on the reference map, across all species]
Ammonia; Pyruvate; L-Glutamate; 2-Oxoglutarate; Oxaloacetate; L-Alanine; Succinate; L-Aspartate; L-Glutamine; Fumarate; L-Asparagine; Citrate; Carbamoyl phosphate; Succinate semialdehyde; 4-Aminobutanoate; D-Glucosamine 6-phosphate; D-Aspartate; N-Carbamoyl-L-aspartate; 2-Oxoglutaramate; N-Acetyl-L-aspartate; 2-Oxosuccinamate; 5-Phosphoribosylamine; N-(L-Arginino)succinate; N6-(1,2-Dicarboxyethyl)-AMP; (S)-1-Pyrroline-5-carboxylate; N-Acetylaspartylglutamate; beta-Citryl-L-glutamate; N-Acetylaspartylglutamylglutamate

[Related pathways]
  Glycolysis / Gluconeogenesis; Citrate cycle (TCA cycle); Arginine biosynthesis; Purine metabolism; Pyrimidine metabolism; Glycine, serine and threonine metabolism; Monobactam biosynthesis; Lysine biosynthesis; Arginine and proline metabolism; Histidine metabolism; beta-Alanine metabolism; Cyanoamino acid metabolism; D-Amino acid metabolism; Glutathione metabolism; Amino sugar and nucleotide sugar metabolism; Pyruvate metabolism; Glyoxylate and dicarboxylate metabolism; Butanoate metabolism; C5-Branched dibasic acid metabolism; Nicotinate and nicotinamide metabolism; Pantothenate and CoA biosynthesis; Porphyrin metabolism; Nitrogen metabolism
